GMP biosynthesis in Limosilactobacillus equigenerosi DSM 18793 = JCM 14505

Class: Purine metabolism. Proteins placed by automatic annotation (unreviewed entries).

Sub-pathway: GMP from XMP (L-Gln route)
Step 1 of 1: GMP synthase (glutamine-hydrolyzing) (EC 6.3.5.2). Genes: guaA (FC21_GL001057, A0A0R1UVJ4)
  XMP + L-glutamine + ATP + H2O = GMP + L-glutamate + AMP + diphosphate + 2 H(+) [RHEA:11680]
